Riboflavin biosynthesis in Pseudocercospora fuligena

Class: Cofactor biosynthesis. Proteins placed by automatic annotation (unreviewed entries).

Sub-pathway: 2-hydroxy-3-oxobutyl phosphate from D-ribulose 5-phosphate
Step 1 of 1: 3,4-dihydroxy-2-butanone-4-phosphate synthase (EC 4.1.99.12). Genes: HII31_09718 (A0A8H6VJ99)
  D-ribulose 5-phosphate = (2S)-2-hydroxy-3-oxobutyl phosphate + formate + H(+) [RHEA:18457]

Sub-pathway: riboflavin from 2-hydroxy-3-oxobutyl phosphate and 5-amino-6-(D-ribitylamino)uracil
Step 1 of 2: 6,7-dimethyl-8-ribityllumazine synthase (EC 2.5.1.78). Genes: HII31_10364 (A0A8H6VIR3)
  (2S)-2-hydroxy-3-oxobutyl phosphate + 5-amino-6-(D-ribitylamino)uracil = 6,7-dimethyl-8-(1-D-ribityl)lumazine + phosphate + 2 H2O + H(+) [RHEA:26152]
